# Vesicle trafficking > ER export trafficking > protein cargo receptor activities > membrane protein cargo receptor (CNIH)

Organism: Gossypium hirsutum
Source: MapMan bin assignment (PLAZA 5.0)

Genes assigned to this bin (13):
Gohir.A03G011500 Gohir.A08G134400 Gohir.A08G174500 Gohir.A09G125200 Gohir.A09G194700 Gohir.A12G221800 Gohir.D03G158400 Gohir.D08G155350 Gohir.D08G193200 Gohir.D09G122200 Gohir.D09G189000 Gohir.D11G085366 Gohir.D12G224300

Identifier: 22.1.2.2
Parent bin: Vesicle trafficking > ER export trafficking > protein cargo receptor activities
